L-proline degradation into L-glutamate in Paenimyroides marinum

Class: Amino-acid degradation. Proteins placed by automatic annotation (unreviewed entries).

Sub-pathway: L-glutamate from L-proline
Step 2 of 2: L-glutamate gamma-semialdehyde dehydrogenase (EC 1.2.1.88). Genes: SAMN02927937_01013 (A0A1H6K8R1)
  L-glutamate 5-semialdehyde + NAD(+) + H2O = L-glutamate + NADH + 2 H(+) [RHEA:30235]
